Arginine biosynthesis - Carya illinoinensis (pecan)
KEGG pathway cill00220
Organism: Carya illinoinensis (pecan) (Eukaryotes > Plants > Eudicots > Walnut family)
The steps and any description are KEGG's general ones. This genome's genes are matched to them by orthology.
Class: Metabolism > Amino acid metabolism

## Ornithine biosynthesis, glutamate => ornithine (module M00028, complete in this genome)
1. L-Glutamate => N-Acetyl-L-glutamate. Acetyl-CoA + L-Glutamate <=> CoA + N-Acetyl-L-glutamate (R00259, EC 2.3.1.1). Catalysed by glutamate N-acetyltransferase / amino-acid N-acetyltransferase: 122274961; amino-acid N-acetyltransferase: 122304366, 122304380.
2. N-Acetyl-L-glutamate => N-Acetyl-L-glutamate 5-phosphate. ATP + N-Acetyl-L-glutamate <=> ADP + N-Acetyl-L-glutamate 5-phosphate (R02649, EC 2.7.2.8). Catalysed by acetylglutamate kinase: 122315728.
3. N-Acetyl-L-glutamate 5-phosphate => N-Acetyl-L-glutamate 5-semialdehyde. N-Acetyl-L-glutamate 5-semialdehyde + Orthophosphate + NADP+ <=> N-Acetyl-L-glutamate 5-phosphate + NADPH + H+ (R03443, EC 1.2.1.38). Catalysed by N-acetyl-gamma-glutamyl-phosphate reductase: 122310607.
4. N-Acetyl-L-glutamate 5-semialdehyde => N-Acetylornithine. N-Acetylornithine + 2-Oxoglutarate <=> N-Acetyl-L-glutamate 5-semialdehyde + L-Glutamate (R02283, EC 2.6.1.11). Catalysed by acetylornithine aminotransferase: 122301163, 122301164, 122303462.
5. N-Acetylornithine => L-Ornithine. N-Acetylornithine + H2O <=> Acetate + L-Ornithine (R00669, EC 3.5.1.14, 3.5.1.16). Catalysed by acetylornithine deacetylase: 122281157; aminoacylase: 122310713, 122311297, 122313061. Alternatively: N-Acetylornithine + L-Glutamate <=> L-Ornithine + N-Acetyl-L-glutamate (R02282, EC 2.3.1.35). Catalysed by glutamate N-acetyltransferase / amino-acid N-acetyltransferase: 122274961.

## Arginine biosynthesis, ornithine => arginine (module M00844, complete in this genome)
1. Carbamoyl phosphate + L-Ornithine => L-Citrulline. Carbamoyl phosphate + L-Ornithine <=> Orthophosphate + L-Citrulline (R01398, EC 2.1.3.3). Catalysed by ornithine carbamoyltransferase: 122314702.
2. L-Citrulline + L-Aspartate => N-(L-Arginino)succinate. ATP + L-Citrulline + L-Aspartate <=> AMP + Diphosphate + N-(L-Arginino)succinate (R01954, EC 6.3.4.5). Catalysed by argininosuccinate synthase: 122281613, 122289950.
3. N-(L-Arginino)succinate => L-Arginine + Fumarate. N-(L-Arginino)succinate <=> Fumarate + L-Arginine (R01086, EC 4.3.2.1). Catalysed by argininosuccinate lyase: 122315148.

## Ornithine-ammonia cycle (module M00978, partly present)
1. Ammonia => L-Glutamine. ATP + L-Glutamate + Ammonia <=> ADP + Orthophosphate + L-Glutamine (R00253, EC 6.3.1.2). Catalysed by glutamine synthetase: 122310845, 122298485, 122300493, 122302912, 122307317, 122274449.
2. L-Glutamine => Carbamoyl phosphate. 2 ATP + L-Glutamine + HCO3- + H2O <=> 2 ADP + Orthophosphate + L-Glutamate + Carbamoyl phosphate (R00575, EC 6.3.5.5). Catalysed by carbamoyl-phosphate synthase large subunit: 122291557; carbamoyl-phosphate synthase small subunit: 122303416.
3. Carbamoyl phosphate => L-Citrulline. Reaction R01398 (122314702), as in step 1 of module M00844.
4. L-Citrulline => N-(L-Arginino)succinate. Reaction R01954 (122281613, 122289950), as in step 2 of module M00844.
5. N-(L-Arginino)succinate => L-Arginine. Reaction R01086 (122315148), as in step 3 of module M00844.
6. L-Arginine => CO2 + Ammonia. Reaction R13308. No gene is listed for this step.

## Further reactions
- N-Acetyl-L-citrulline => L-Citrulline. N-Acetyl-L-citrulline + H2O <=> Acetate + L-Citrulline (R09107, EC 3.5.1.16). Catalysed by acetylornithine deacetylase: 122281157.
- L-Arginine => L-Ornithine + Urea. L-Arginine + H2O <=> L-Ornithine + Urea (R00551, EC 3.5.3.1). Catalysed by arginase: 122295511, 122287438.
- L-Glutamate <=> Ammonia. L-Glutamate + NAD+ + H2O <=> 2-Oxoglutarate + Ammonia + NADH + H+ (R00243, EC 1.4.1.3). Catalysed by glutamate dehydrogenase (NAD(P)+): 122277466, 122282025, 122317247, 122319276.
- L-Glutamate <=> Ammonia. L-Glutamate + NADP+ + H2O <=> 2-Oxoglutarate + Ammonia + NADPH + H+ (R00248, EC 1.4.1.3, 1.4.1.4). Catalysed by glutamate dehydrogenase (NAD(P)+): 122277466, 122282025, 122317247, 122319276; glutamate dehydrogenase (NADP+): 122300975, 122281582.
- L-Arginine <=> L-Citrulline. 2 L-Arginine + 4 Oxygen + 3 NADPH + 3 H+ <=> 2 Nitric oxide + 2 L-Citrulline + 3 NADP+ + 4 H2O (R00557, EC 1.14.13.39). Catalysed by nitric oxide-associated protein 1, plant: 122307570.
- L-Glutamine => Ammonia. L-Glutamine + H2O <=> L-Glutamate + Ammonia (R00256, EC 6.3.5.5). Catalysed by carbamoyl-phosphate synthase large subunit: 122291557; carbamoyl-phosphate synthase small subunit: 122303416.
- Urea => Ammonia + HCO3-. Urea + 2 H2O <=> HCO3- + 2 Ammonia (R13420, EC 3.5.1.5). Catalysed by urease: 122310774.
- 2-Oxoglutarate => L-Glutamate. L-Alanine + 2-Oxoglutarate <=> Pyruvate + L-Glutamate (R00258, EC 2.6.1.2). Catalysed by alanine transaminase: 122279773, 122300868; glutamate--glyoxylate aminotransferase: 122311265, 122314303.
- 2-Oxoglutarate => L-Glutamate. L-Aspartate + 2-Oxoglutarate <=> Oxaloacetate + L-Glutamate (R00355, EC 2.6.1.1). Catalysed by aspartate aminotransferase, chloroplastic: 122315746, 122318211; aspartate aminotransferase, cytoplasmic: 122316940, 122319033; aspartate aminotransferase, mitochondrial: 122279969, 122304151, 122308160.

## Modules complete in this genome
- Ornithine biosynthesis, glutamate => ornithine (M00028)
- Arginine biosynthesis, ornithine => arginine (M00844)
